One subsystem of Path2Models BMID000000141621, a genome-scale metabolic model of Pyrobaculum arsenaticum (strain DSM 13514 / JCM 11321): 5 reactions and 8 genes.
The model assigns no subsystems; reactions are grouped by the KEGG pathway of their KEGG reaction, so a group may be only a fragment of its pathway. Arrows are two-way because the pipeline did not curate directions.

1. Acetyl-CoA:acetyl-CoA C-acetyltransferase, EC 2.3.1.16, 2.3.1.9
   CoA + acetoacetyl-CoA(4-) <-> 2 acetyl-CoA(4-)  (intracellular)
   Genes: PARS_RS01575 [Pars_0309] or PARS_RS02320 [Pars_0457] or PARS_RS05415 [Pars_1071]

2. (S)-3-Hydroxybutanoyl-CoA hydro-lyase, EC 4.2.1.-, 4.2.1.116, 4.2.1.17, 4.2.1.55
   H2O + crotonoyl-CoA(4-) <-> (S)-3-hydroxybutanoyl-CoA(4-)  (intracellular)
   Genes: PARS_RS02300 [Pars_0453] or MetaCyc_GHGQ_1868_MONOMER

3. (S)-3-Hydroxybutanoyl-CoA:NAD+ oxidoreductase, EC 1.1.1.157, 1.1.1.211, 1.1.1.35
   H(+) + NADH(2-) + acetoacetyl-CoA(4-) <-> (S)-3-hydroxybutanoyl-CoA(4-) + NAD(+)  (intracellular)
   Genes: PARS_RS02300 [Pars_0453]

4. 3-Indoleacetonitrile aminohydrolase, EC 3.5.5.1
   H(+) + indole-3-acetonitrile + 2 H2O <-> H(+) + NH4(+) + indole-3-acetate  (intracellular)
   Genes: MetaCyc_GHGQ_1291_MONOMER or MetaCyc_GHGQ_2051_MONOMER

5. Indole-3-acetamide amidohydrolase, EC 3.5.1.4
   H2O + indole-3-acetamide <-> NH4(+) + indole-3-acetate  (intracellular)
   Genes: MetaCyc_GHGQ_641_MONOMER

Genes: PARS_RS01575, PARS_RS02320, PARS_RS05415, PARS_RS02300, MetaCyc_GHGQ_1868_MONOMER, MetaCyc_GHGQ_1291_MONOMER, MetaCyc_GHGQ_2051_MONOMER, MetaCyc_GHGQ_641_MONOMER

Subsystem: Tryptophan metabolism